Ubiquinone biosynthesis in Millerozyma farinosa CBS 7064

Class: Cofactor biosynthesis. Proteins placed by automatic annotation (unreviewed entries).

Member: 2-methoxy-6-polyprenyl-1,4-benzoquinol methylase (EC 2.1.1.201). Genes: Piso0_003847 (GNLVRS01_PISO0K03882g, G8Y9P2)
  a 2-methoxy-6-(all-trans-polyprenyl)benzene-1,4-diol + S-adenosyl-L-methionine = a 5-methoxy-2-methyl-3-(all-trans-polyprenyl)benzene-1,4-diol + S-adenosyl-L-homocysteine + H(+) [RHEA:28286]
Member: 3-demethylubiquinol 3-O-methyltransferase (EC 2.1.1.64); polyprenyldihydroxybenzoate methyltransferase (EC 2.1.1.114). Genes: Piso0_002484 (GNLVRS01_PISO0J12989g, G8YCR0), Piso0_002484 (GNLVRS01_PISO0I11184g, G8YF62)
  a 3-demethylubiquinol + S-adenosyl-L-methionine = a ubiquinol + S-adenosyl-L-homocysteine + H(+) [RHEA:44380]
  a 3-demethylubiquinone + S-adenosyl-L-methionine = a ubiquinone + S-adenosyl-L-homocysteine [RHEA:81215]
  a 3,4-dihydroxy-5-(all-trans-polyprenyl)benzoate + S-adenosyl-L-methionine = a 4-hydroxy-3-methoxy-5-(all-trans-polyprenyl)benzoate + S-adenosyl-L-homocysteine + H(+) [RHEA:44452]
Member: 4-hydroxybenzoate polyprenyltransferase (EC 2.5.1.39). Genes: Piso0_005759 (GNLVRS01_PISO0N21969g, G8XZV7), Piso0_005759 (GNLVRS01_PISO0M21726g, G8Y2U8)
  an all-trans-polyprenyl diphosphate + 4-hydroxybenzoate = a 4-hydroxy-3-(all-trans-polyprenyl)benzoate + diphosphate [RHEA:44504]
Member: 3-demethoxyubiquinol 3-hydroxylase (EC 1.14.99.60). Genes: Piso0_005658 (GNLVRS01_PISO0N19747g, G8XZL0), Piso0_005658 (GNLVRS01_PISO0M19504g, G8Y2K3)
  a 5-methoxy-2-methyl-3-(all-trans-polyprenyl)benzene-1,4-diol + AH2 + O2 = a 3-demethylubiquinol + A + H2O [RHEA:50908]
Member: 4-hydroxy-3-methoxy-5-polyprenylbenzoate decarboxylase (EC 4.1.1.130). Genes: Piso0_003187 (GNLVRS01_PISO0G06804g, G8YHF2)
  a 4-hydroxy-3-methoxy-5-(all-trans-polyprenyl)benzoate + H(+) = a 2-methoxy-6-(all-trans-polyprenyl)phenol + CO2 [RHEA:81179]
Member: 2-methoxy-6-polyprenylphenol 4-hydroxylase (EC 1.14.15.46); 4-hydroxy-3-polyprenylbenzoate 5-hydroxylase (EC 1.14.15.45). Genes: Piso0_005643 (GNLVRS01_PISO0M19174g, G8Y2I8)
  a 2-methoxy-6-(all-trans-polyprenyl)phenol + 2 reduced [2Fe-2S]-[ferredoxin] + O2 + 2 H(+) = a 2-methoxy-6-(all-trans-polyprenyl)benzene-1,4-diol + 2 oxidized [2Fe-2S]-[ferredoxin] + H2O [RHEA:81183]
  a 4-hydroxy-3-(all-trans-polyprenyl)benzoate + 2 reduced [2Fe-2S]-[ferredoxin] + O2 + 2 H(+) = a 3,4-dihydroxy-5-(all-trans-polyprenyl)benzoate + 2 oxidized [2Fe-2S]-[ferredoxin] + H2O [RHEA:81195]
Member: 4-hydroxy-3-polyprenylbenzoate 5-hydroxylase (EC 1.14.15.45); 2-methoxy-6-polyprenylphenol 4-hydroxylase (EC 1.14.15.46). Genes: Piso0_005643 (GNLVRS01_PISO0N19417g, G8XZJ5)
  a 4-hydroxy-3-(all-trans-polyprenyl)benzoate + 2 reduced [2Fe-2S]-[ferredoxin] + O2 + 2 H(+) = a 3,4-dihydroxy-5-(all-trans-polyprenyl)benzoate + 2 oxidized [2Fe-2S]-[ferredoxin] + H2O [RHEA:81195]
  a 2-methoxy-6-(all-trans-polyprenyl)phenol + 2 reduced [2Fe-2S]-[ferredoxin] + O2 + 2 H(+) = a 2-methoxy-6-(all-trans-polyprenyl)benzene-1,4-diol + 2 oxidized [2Fe-2S]-[ferredoxin] + H2O [RHEA:81183]
Other members. Genes: Piso0_000947 (GNLVRS01_PISO0D07593g, G8YQH7), Piso0_000947 (GNLVRS01_PISO0C07526g, G8YRY9)
